Selenocompound metabolism - Actinobacillus equuli subsp. equuli
KEGG pathway aeu00450
Organism: Actinobacillus equuli subsp. equuli (Prokaryotes > Bacteria > other Gammaproteobacteria > Actinobacillus)
Derived from the reference map by orthology, which does not show that the pathway is active here.
Class: Metabolism > Metabolism of other amino acids

[Reactions]
- Hydrogen selenide => Selenophosphoric acid. ATP + Hydrogen selenide + H2O <=> AMP + Selenophosphoric acid + Orthophosphate (R03595, EC 2.7.9.3). Catalysed by selenide, water dikinase: ACEE_05660.
- L-Seryl-tRNA(Sec) + Selenophosphoric acid => L-Selenocysteinyl-tRNA(Sec). L-Seryl-tRNA(Sec) + Selenophosphoric acid <=> L-Selenocysteinyl-tRNA(Sec) + Orthophosphate (R08219, EC 2.9.1.1). Catalysed by L-seryl-tRNA(Ser) seleniumtransferase: ACEE_09075.
- Selenate => Adenylyl selenate. ATP + Selenate <=> Diphosphate + Adenylyl selenate (R04929, EC 2.7.7.4). Catalysed by sulfate adenylyltransferase subunit 1: ACEE_07995; sulfate adenylyltransferase subunit 2: ACEE_08000.
- L-Selenocysteine => L-Selenocystathionine. O-Phosphorylhomoserine + L-Selenocysteine <=> L-Selenocystathionine + Orthophosphate (R04944, EC 2.5.1.48). Catalysed by cystathionine gamma-synthase: ACEE_03615.
- L-Selenocystathionine => Selenohomocysteine. L-Selenocystathionine + H2O <=> Selenohomocysteine + Ammonia + Pyruvate (R04941, EC 4.4.1.13). Catalysed by cysteine-S-conjugate beta-lyase: ACEE_01785.
- Selenohomocysteine => L-Selenomethionine. Selenohomocysteine + 5-Methyltetrahydropteroyltri-L-glutamate <=> L-Selenomethionine + Tetrahydropteroyltri-L-glutamate (R09365, EC 2.1.1.14). Catalysed by 5-methyltetrahydropteroyltriglutamate--homocysteine methyltransferase: ACEE_09920, ACEE_00780.
- L-Selenomethionine => Selenomethionyl-tRNA(Met). ATP + L-Selenomethionine + tRNA(Met) <=> AMP + Diphosphate + Selenomethionyl-tRNA(Met) (R04773, EC 6.1.1.10). Catalysed by methionyl-tRNA synthetase: metG (ACEE_02255).
- L-Selenocysteine => L-Selenocystathionine. O-Succinyl-L-homoserine + L-Selenocysteine <=> L-Selenocystathionine + Succinate (R04946, EC 2.5.1.48). Catalysed by cystathionine gamma-synthase: ACEE_03615.
- Selenite => Hydrogen selenide. Hydrogen selenide + 3 NADP+ + 3 H2O <=> Selenite + 3 NADPH + 5 H+ (R03596, EC 1.8.1.9). Catalysed by thioredoxin reductase (NADPH): ACEE_07030.
- Methylselenic acid => Methaneselenol. 2 NADPH + 2 H+ + Methylselenic acid <=> 2 NADP+ + 2 H2O + Methaneselenol (R09372, EC 1.8.1.9). Catalysed by thioredoxin reductase (NADPH): ACEE_07030.
